Organism: Haladaptatus paucihalophilus DX253. Proteins placed by automatic annotation (unreviewed entries).

Sub-pathway: L-isoleucine from 2-oxobutanoate
Step 1 of 4: acetolactate synthase (EC 2.2.1.6). Genes: SAMN05444342_1025 (E7QX08)
  2 pyruvate + H(+) = (2S)-2-acetolactate + CO2 [RHEA:25249]
Step 2 of 4: ketol-acid reductoisomerase (NADP(+)) (EC 1.1.1.86); ketol-acid reductoisomerase [NAD(P)(+)] (EC 1.1.1.383); ketol-acid reductoisomerase (NAD(+)) (EC 1.1.1.382). Genes: ilvC (SAMN05444342_1027, E7QX10)
  (2R)-2,3-dihydroxy-3-methylbutanoate + NADP(+) = (2S)-2-acetolactate + NADPH + H(+) [RHEA:22068]
  (2R,3R)-2,3-dihydroxy-3-methylpentanoate + NADP(+) = (S)-2-ethyl-2-hydroxy-3-oxobutanoate + NADPH + H(+) [RHEA:13493]
  (2R)-2,3-dihydroxy-3-methylbutanoate + NAD(+) = (2S)-2-acetolactate + NADH + H(+) [RHEA:30627]
Step 3 of 4: dihydroxy-acid dehydratase (EC 4.2.1.9). Genes: ilvD (SAMN05444342_1038, E7QX21)
  (2R)-2,3-dihydroxy-3-methylbutanoate = 3-methyl-2-oxobutanoate + H2O [RHEA:24809]
  (2R,3R)-2,3-dihydroxy-3-methylpentanoate = (S)-3-methyl-2-oxopentanoate + H2O [RHEA:27694]
Step 4 of 4: branched-chain-amino-acid transaminase (EC 2.6.1.42). Genes: ilvE (SAMN05444342_3860, E7QNY0)
  L-leucine + 2-oxoglutarate = 4-methyl-2-oxopentanoate + L-glutamate [RHEA:18321]
  L-valine + 2-oxoglutarate = 3-methyl-2-oxobutanoate + L-glutamate [RHEA:24813]
  L-isoleucine + 2-oxoglutarate = (S)-3-methyl-2-oxopentanoate + L-glutamate [RHEA:24801]

Not placed at a step:
Other members. Genes: SAMN05444342_1026 (E7QX09), SAMN05444342_4087 (E7QXY2)

Pathway: L-isoleucine biosynthesis (amino-acid biosynthesis) in Haladaptatus paucihalophilus DX253.
